Protein translocation > endoplasmic reticulum > Sec61 translocation complex > subunit gamma
Solanum tuberosum, MapMan bin assignment (Mercator4 v7, UniTato)

Identifier: 23.3.3.3
Parent bin: Protein translocation > endoplasmic reticulum > Sec61 translocation complex

Genes assigned to this bin (1):
- Soltu.DM.06G027220
